Flp/Tad pili in Anaeromyxobacter dehalogenans 2CP-1

Genome GCF_000022145.1 (Myxococcota); 10 of 12 orthologous groups present.

- CpaA, Flp/Tad pilus assembly peptidase CpaA/TadV (COG4960): A2CP1_RS15145 (WP_081444548.1, 163 aa)
- CpaB, Flp/Tad pilus assembly protein CpaB/RcpC (COG3745): A2CP1_RS15155 (WP_150106350.1, 322 aa)
- CpaC, Flp/Tad pilus assembly secretin CpaC/RcpA (COG4964): A2CP1_RS15160 (WP_012634072.1, 477 aa)
- CpaE, Flp/Tad pilus assembly ATPase CpaE/TadZ, contains N-terminal REC/TadZ_N domain (COG4963): A2CP1_RS15165 (WP_012634073.1, 389 aa)
- CpaF, Flp/Tad pilus assembly ATPase CpaF/TadA (COG4962): A2CP1_RS15170 (WP_012634074.1, 445 aa)
- Flp, Flp/Tad pilus pilin protein Flp (COG3847): A2CP1_RS15140 (WP_012634067.1, 66 aa)
- TadB, Flp/Tad pilus assembly platform protein TadB (COG4965): A2CP1_RS15175 (WP_012634075.1, 321 aa)
- TadC, Flp/Tad pilus assembly platform protein TadC (COG2064): A2CP1_RS15180 (WP_012634076.1, 319 aa)
- TadD, Flp/Tad pilus assembly pilotin TadD, contains TPR repeats (COG5010): A2CP1_RS03320 (WP_012632063.1, 575 aa), A2CP1_RS07855 (WP_012632844.1, 353 aa), A2CP1_RS13875 (WP_012633854.1, 1078 aa)
- TadE, Flp/Tad pilus assembly protein TadE/TadG (TadG includes C-terminal von Willebrand factor A (vWFA) domain) (COG4961): A2CP1_RS23150 (WP_012634070.1, 140 aa), A2CP1_RS23610 (WP_280959878.1, 435 aa)
Not found in this genome: RcpB (COG6008), TadF (COG6007)
